# Fatty acid degradation - Fulvivirga maritima
KEGG pathway fmm00071
Organism: Fulvivirga maritima (Prokaryotes > Bacteria > Bacteroidota > Fulvivirga)
Derived from the reference map by orthology, which does not show that the pathway is active here.
Class: Metabolism > Lipid metabolism

[beta-Oxidation (module M00087, partly present)]
Step 1: Palmitoyl-CoA => trans-Hexadec-2-enoyl-CoA. Reaction R01279. No gene is listed for this step.
Step 2: trans-Hexadec-2-enoyl-CoA <=> (S)-3-Hydroxyhexadecanoyl-CoA. (S)-3-Hydroxyhexadecanoyl-CoA <=> trans-Hexadec-2-enoyl-CoA + H2O (R04738, EC 4.2.1.17). Catalysed by enoyl-CoA hydratase: LVD15_13070.
Step 3: (S)-3-Hydroxyhexadecanoyl-CoA <=> 3-Oxopalmitoyl-CoA. (S)-3-Hydroxyhexadecanoyl-CoA + NAD+ <=> 3-Oxopalmitoyl-CoA + NADH + H+ (R04737, EC 1.1.1.35). Catalysed by 3-hydroxyacyl-CoA dehydrogenase: LVD15_06715, LVD15_17045.
Step 4: 3-Oxopalmitoyl-CoA <=> Tetradecanoyl-CoA + Acetyl-CoA. Tetradecanoyl-CoA + Acetyl-CoA <=> CoA + 3-Oxopalmitoyl-CoA (R03991, EC 2.3.1.16). Catalysed by acetyl-CoA acyltransferase: LVD15_06720, LVD15_17050.
Step 5: Tetradecanoyl-CoA => trans-Tetradec-2-enoyl-CoA. Reaction R03990. No gene is listed for this step.
Step 6: trans-Tetradec-2-enoyl-CoA <=> (S)-3-Hydroxytetradecanoyl-CoA. (S)-3-Hydroxytetradecanoyl-CoA <=> trans-Tetradec-2-enoyl-CoA + H2O (R04740, EC 4.2.1.17). Catalysed by enoyl-CoA hydratase: LVD15_13070.
Step 7: (S)-3-Hydroxytetradecanoyl-CoA <=> 3-Oxotetradecanoyl-CoA. (S)-3-Hydroxytetradecanoyl-CoA + NAD+ <=> 3-Oxotetradecanoyl-CoA + NADH (R04739, EC 1.1.1.35). Catalysed by 3-hydroxyacyl-CoA dehydrogenase: LVD15_06715, LVD15_17045.
Step 8: 3-Oxotetradecanoyl-CoA <=> Lauroyl-CoA + Acetyl-CoA. Lauroyl-CoA + Acetyl-CoA <=> CoA + 3-Oxotetradecanoyl-CoA (R03858, EC 2.3.1.16). Catalysed by acetyl-CoA acyltransferase: LVD15_06720, LVD15_17050.
Step 9: Lauroyl-CoA => 2-trans-Dodecenoyl-CoA. Reaction R03857. No gene is listed for this step.
Step 10: 2-trans-Dodecenoyl-CoA <=> (S)-3-Hydroxydodecanoyl-CoA. (S)-3-Hydroxydodecanoyl-CoA <=> 2-trans-Dodecenoyl-CoA + H2O (R04170, EC 4.2.1.17). Catalysed by enoyl-CoA hydratase: LVD15_13070.
Step 11: (S)-3-Hydroxydodecanoyl-CoA <=> 3-Oxododecanoyl-CoA. (S)-3-Hydroxydodecanoyl-CoA + NAD+ <=> 3-Oxododecanoyl-CoA + NADH + H+ (R04741, EC 1.1.1.35). Catalysed by 3-hydroxyacyl-CoA dehydrogenase: LVD15_06715, LVD15_17045.
Step 12: 3-Oxododecanoyl-CoA <=> Decanoyl-CoA + Acetyl-CoA. Decanoyl-CoA + Acetyl-CoA <=> CoA + 3-Oxododecanoyl-CoA (R04742, EC 2.3.1.16). Catalysed by acetyl-CoA acyltransferase: LVD15_06720, LVD15_17050.
Step 13: Decanoyl-CoA => trans-Dec-2-enoyl-CoA. Reaction R04754. No gene is listed for this step.
Step 14: trans-Dec-2-enoyl-CoA <=> (S)-Hydroxydecanoyl-CoA. (S)-Hydroxydecanoyl-CoA <=> trans-Dec-2-enoyl-CoA + H2O (R04744, EC 4.2.1.17). Catalysed by enoyl-CoA hydratase: LVD15_13070.
Step 15: (S)-Hydroxydecanoyl-CoA <=> 3-Oxodecanoyl-CoA. (S)-Hydroxydecanoyl-CoA + NAD+ <=> 3-Oxodecanoyl-CoA + NADH + H+ (R04743, EC 1.1.1.35). Catalysed by 3-hydroxyacyl-CoA dehydrogenase: LVD15_06715, LVD15_17045.
Step 16: 3-Oxodecanoyl-CoA <=> Octanoyl-CoA + Acetyl-CoA. Octanoyl-CoA + Acetyl-CoA <=> CoA + 3-Oxodecanoyl-CoA (R03778, EC 2.3.1.16). Catalysed by acetyl-CoA acyltransferase: LVD15_06720, LVD15_17050.
Step 17: Octanoyl-CoA => trans-Oct-2-enoyl-CoA. Reaction R03777. No gene is listed for this step.
Step 18: trans-Oct-2-enoyl-CoA <=> (S)-3-Hydroxyoctanoyl-CoA. (S)-3-Hydroxyoctanoyl-CoA <=> trans-Oct-2-enoyl-CoA + H2O (R04746, EC 4.2.1.17). Catalysed by enoyl-CoA hydratase: LVD15_13070.
Step 19: (S)-3-Hydroxyoctanoyl-CoA <=> 3-Oxooctanoyl-CoA. (S)-3-Hydroxyoctanoyl-CoA + NAD+ <=> 3-Oxooctanoyl-CoA + NADH + H+ (R04745, EC 1.1.1.35). Catalysed by 3-hydroxyacyl-CoA dehydrogenase: LVD15_06715, LVD15_17045.
Step 20: 3-Oxooctanoyl-CoA <=> Hexanoyl-CoA + Acetyl-CoA. Hexanoyl-CoA + Acetyl-CoA <=> CoA + 3-Oxooctanoyl-CoA (R04747, EC 2.3.1.16). Catalysed by acetyl-CoA acyltransferase: LVD15_06720, LVD15_17050.
Step 21: Hexanoyl-CoA => trans-Hex-2-enoyl-CoA. Hexanoyl-CoA + FAD <=> trans-Hex-2-enoyl-CoA + FADH2 (R04751, EC 1.3.8.1). Catalysed by butyryl-CoA dehydrogenase: LVD15_06800.
Step 22: trans-Hex-2-enoyl-CoA <=> (S)-Hydroxyhexanoyl-CoA. (S)-Hydroxyhexanoyl-CoA <=> trans-Hex-2-enoyl-CoA + H2O (R04749, EC 4.2.1.17). Catalysed by enoyl-CoA hydratase: LVD15_13070.
Step 23: (S)-Hydroxyhexanoyl-CoA <=> 3-Oxohexanoyl-CoA. (S)-Hydroxyhexanoyl-CoA + NAD+ <=> 3-Oxohexanoyl-CoA + NADH + H+ (R04748, EC 1.1.1.35). Catalysed by 3-hydroxyacyl-CoA dehydrogenase: LVD15_06715, LVD15_17045.
Step 24: 3-Oxohexanoyl-CoA <=> Butanoyl-CoA + Acetyl-CoA. Acetyl-CoA + Butanoyl-CoA <=> CoA + 3-Oxohexanoyl-CoA (R01177, EC 2.3.1.16, 2.3.1.9). Catalysed by acetyl-CoA C-acetyltransferase: LVD15_26510; acetyl-CoA acyltransferase: LVD15_06720, LVD15_17050.
Step 25: Butanoyl-CoA => Crotonoyl-CoA. Butanoyl-CoA + FAD <=> FADH2 + Crotonoyl-CoA (R01175, EC 1.3.8.1). Catalysed by butyryl-CoA dehydrogenase: LVD15_06800.
Step 26: Crotonoyl-CoA <=> (S)-3-Hydroxybutanoyl-CoA. (S)-3-Hydroxybutanoyl-CoA <=> Crotonoyl-CoA + H2O (R03026, EC 4.2.1.17). Catalysed by enoyl-CoA hydratase: LVD15_13070.
Step 27: (S)-3-Hydroxybutanoyl-CoA <=> Acetoacetyl-CoA. (S)-3-Hydroxybutanoyl-CoA + NAD+ <=> Acetoacetyl-CoA + NADH + H+ (R01975, EC 1.1.1.35). Catalysed by 3-hydroxyacyl-CoA dehydrogenase: LVD15_06715, LVD15_17045.
Step 28: Acetoacetyl-CoA <=> Acetyl-CoA. 2 Acetyl-CoA <=> CoA + Acetoacetyl-CoA (R00238, EC 2.3.1.16, 2.3.1.9). Catalysed by acetyl-CoA C-acetyltransferase: LVD15_26510; acetyl-CoA acyltransferase: LVD15_06720, LVD15_17050.

[Further reactions]
- Hexadecanoic acid <=> Palmitoyl-CoA. ATP + Hexadecanoic acid + CoA <=> AMP + Palmitoyl-CoA + Diphosphate (R01280, EC 6.2.1.3). Catalysed by long-chain-fatty-acid---CoA ligase: LVD15_17035, LVD15_26570.
- Glutaryl-CoA => Crotonoyl-CoA. Glutaryl-CoA + FAD <=> FADH2 + Crotonoyl-CoA + CO2 (R02487, EC 1.3.8.6). Catalysed by glutaryl-CoA dehydrogenase: LVD15_23780.

[Modules complete in this genome]
- beta-Oxidation, acyl-CoA synthesis (M00086)
